Eremothecium_sinecaudum (Yeast-Species-GEMs, models): Reactions with no subsystem (part 6 of 9)
Organism: Eremothecium sinecaudum
1572 reactions and 251 genes.

975. 1-phosphatidyl-1D-myo-inositol 3,5-bisphosphate (1-16:0, 2-18:1) transport, vacuolar membrane-cytoplasm
   1-phosphatidyl-1D-myo-inositol 3,5-bisphosphate (1-16:0, 2-18:1) [vacuolar membrane] <=> 1-phosphatidyl-1D-myo-inositol 3,5-bisphosphate (1-16:0, 2-18:1) [cytoplasm]

976. 1-phosphatidyl-1D-myo-inositol 3,5-bisphosphate (1-16:1, 2-18:1) transport, vacuolar membrane-cytoplasm
   1-phosphatidyl-1D-myo-inositol 3,5-bisphosphate (1-16:1, 2-18:1) [vacuolar membrane] <=> 1-phosphatidyl-1D-myo-inositol 3,5-bisphosphate (1-16:1, 2-18:1) [cytoplasm]

977. 1-phosphatidyl-1D-myo-inositol 3,5-bisphosphate (1-18:0, 2-18:1) transport, vacuolar membrane-cytoplasm
   1-phosphatidyl-1D-myo-inositol 3,5-bisphosphate (1-18:0, 2-18:1) [vacuolar membrane] <=> 1-phosphatidyl-1D-myo-inositol 3,5-bisphosphate (1-18:0, 2-18:1) [cytoplasm]

978. 1-phosphatidyl-1D-myo-inositol 3,5-bisphosphate (1-18:1, 2-18:1) transport, vacuolar membrane-cytoplasm
   1-phosphatidyl-1D-myo-inositol 3,5-bisphosphate (1-18:1, 2-18:1) [vacuolar membrane] <=> 1-phosphatidyl-1D-myo-inositol 3,5-bisphosphate (1-18:1, 2-18:1) [cytoplasm]

979. H2O transport, cytoplasm-Golgi membrane
   H2O [cytoplasm] <=> H2O [Golgi membrane]

980. phosphate transport, cytoplasm-Golgi membrane
   phosphate [cytoplasm] <=> phosphate [Golgi membrane]

981. H+ transport, cytoplasm-Golgi membrane
   H+ [cytoplasm] <=> H+ [Golgi membrane]

982. carbon dioxide transport, cytoplasm-Golgi membrane
   CO2 [cytoplasm] <=> CO2 [Golgi membrane]

983. ATP transport, cytoplasm-Golgi membrane
   ATP [cytoplasm] <=> ATP [Golgi membrane]

984. ADP transport, cytoplasm-Golgi membrane
   ADP [cytoplasm] <=> ADP [Golgi membrane]

985. H2O transport, cytoplasm-mitochondrial membrane
   H2O [cytoplasm] <=> H2O [mitochondrial membrane]

986. carbon dioxide transport, cytoplasm-mitochondrial membrane
   CO2 [cytoplasm] <=> CO2 [mitochondrial membrane]

987. palmitoleoyl-CoA transport, cytoplasm-mitochondrial membrane
   palmitoleoyl-CoA(4-) [cytoplasm] <=> palmitoleoyl-CoA(4-) [mitochondrial membrane]

988. lysoPC acyltransferase (1-16:0, 2-16:1), mitochondrial membrane
   1-acylglycerophosphocholine (16:0) + palmitoleoyl-CoA(4-) => phosphatidylcholine (1-16:0, 2-16:1) + CoA  (mitochondrial membrane)

989. phosphatidylcholine (1-16:0, 2-16:1) transport, ER membrane-mitochondrial membrane
   phosphatidylcholine (1-16:0, 2-16:1) [endoplasmic reticulum membrane] <=> phosphatidylcholine (1-16:0, 2-16:1) [mitochondrial membrane]

990. lysoPC acyltransferase (1-16:1, 2-16:1), mitochondrial membrane
   1-acylglycerophosphocholine (16:1) + palmitoleoyl-CoA(4-) => phosphatidylcholine (1-16:1, 2-16:1) + CoA  (mitochondrial membrane)

991. phosphatidylcholine (1-16:1, 2-16:1) transport, ER membrane-mitochondrial membrane
   phosphatidylcholine (1-16:1, 2-16:1) [endoplasmic reticulum membrane] <=> phosphatidylcholine (1-16:1, 2-16:1) [mitochondrial membrane]

992. lysoPC acyltransferase (1-18:0, 2-16:1), mitochondrial membrane
   1-acylglycerophosphocholine (18:0) + palmitoleoyl-CoA(4-) => phosphatidylcholine (1-18:0, 2-16:1) + CoA  (mitochondrial membrane)

993. phosphatidylcholine (1-18:0, 2-16:1) transport, ER membrane-mitochondrial membrane
   phosphatidylcholine (1-18:0, 2-16:1) [endoplasmic reticulum membrane] <=> phosphatidylcholine (1-18:0, 2-16:1) [mitochondrial membrane]

994. lysoPC acyltransferase (1-18:1, 2-16:1), mitochondrial membrane
   1-acylglycerophosphocholine (18:1) + palmitoleoyl-CoA(4-) => phosphatidylcholine (1-18:1, 2-16:1) + CoA  (mitochondrial membrane)

995. phosphatidylcholine (1-18:1, 2-16:1) transport, ER membrane-mitochondrial membrane
   phosphatidylcholine (1-18:1, 2-16:1) [endoplasmic reticulum membrane] <=> phosphatidylcholine (1-18:1, 2-16:1) [mitochondrial membrane]

996. oleoyl-CoA transport, cytoplasm-mitochondrial membrane
   oleoyl-CoA [cytoplasm] <=> oleoyl-CoA [mitochondrial membrane]

997. lysoPC acyltransferase (1-16:0, 2-18:1), mitochondrial membrane
   1-acylglycerophosphocholine (16:0) + oleoyl-CoA => phosphatidylcholine (1-16:0, 2-18:1) + CoA  (mitochondrial membrane)

998. phosphatidylcholine (1-16:0, 2-18:1) transport, ER membrane-mitochondrial membrane
   phosphatidylcholine (1-16:0, 2-18:1) [endoplasmic reticulum membrane] <=> phosphatidylcholine (1-16:0, 2-18:1) [mitochondrial membrane]

999. lysoPC acyltransferase (1-16:1, 2-18:1), mitochondrial membrane
   1-acylglycerophosphocholine (16:1) + oleoyl-CoA => phosphatidylcholine (1-16:1, 2-18:1) + CoA  (mitochondrial membrane)

1000. phosphatidylcholine (1-16:1, 2-18:1) transport, ER membrane-mitochondrial membrane
   phosphatidylcholine (1-16:1, 2-18:1) [endoplasmic reticulum membrane] <=> phosphatidylcholine (1-16:1, 2-18:1) [mitochondrial membrane]

1001. lysoPC acyltransferase (1-18:0, 2-18:1), mitochondrial membrane
   1-acylglycerophosphocholine (18:0) + oleoyl-CoA => phosphatidylcholine (1-18:0, 2-18:1) + CoA  (mitochondrial membrane)

1002. phosphatidylcholine (1-18:0, 2-18:1) transport, ER membrane-mitochondrial membrane
   phosphatidylcholine (1-18:0, 2-18:1) [endoplasmic reticulum membrane] <=> phosphatidylcholine (1-18:0, 2-18:1) [mitochondrial membrane]

1003. lysoPC acyltransferase (1-18:1, 2-18:1), mitochondrial membrane
   1-acylglycerophosphocholine (18:1) + oleoyl-CoA => phosphatidylcholine (1-18:1, 2-18:1) + CoA  (mitochondrial membrane)

1004. phosphatidylcholine (1-18:1, 2-18:1) transport, ER membrane-mitochondrial membrane
   phosphatidylcholine (1-18:1, 2-18:1) [endoplasmic reticulum membrane] <=> phosphatidylcholine (1-18:1, 2-18:1) [mitochondrial membrane]

1005. coenzyme A transport, mitochondrial membrane-cytoplasm
   CoA [mitochondrial membrane] <=> CoA [cytoplasm]
   Genes: A0A0X8HVP0_9SACH

1006. TAG (1-16:0, 2-16:1, 3-16:0) transport, ER membrane-lipid particle
   triglyceride (1-16:0, 2-16:1, 3-16:0) [endoplasmic reticulum membrane] <=> triglyceride (1-16:0, 2-16:1, 3-16:0) [lipid particle]

1007. TAG (1-16:0, 2-16:1, 3-16:1) transport, ER membrane-lipid particle
   triglyceride (1-16:0, 2-16:1, 3-16:1) [endoplasmic reticulum membrane] <=> triglyceride (1-16:0, 2-16:1, 3-16:1) [lipid particle]

1008. TAG (1-16:0, 2-16:1, 3-18:0) transport, ER membrane-lipid particle
   triglyceride (1-16:0, 2-16:1, 3-18:0) [endoplasmic reticulum membrane] <=> triglyceride (1-16:0, 2-16:1, 3-18:0) [lipid particle]

1009. TAG (1-16:0, 2-16:1, 3-18:1) transport, ER membrane-lipid particle
   triglyceride (1-16:0, 2-16:1, 3-18:1) [endoplasmic reticulum membrane] <=> triglyceride (1-16:0, 2-16:1, 3-18:1) [lipid particle]

1010. TAG (1-16:1, 2-16:1, 3-16:0) transport, ER membrane-lipid particle
   triglyceride (1-16:1, 2-16:1, 3-16:0) [endoplasmic reticulum membrane] <=> triglyceride (1-16:1, 2-16:1, 3-16:0) [lipid particle]

1011. TAG (1-16:1, 2-16:1, 3-16:1) transport, ER membrane-lipid particle
   triglyceride (1-16:1, 2-16:1, 3-16:1) [endoplasmic reticulum membrane] <=> triglyceride (1-16:1, 2-16:1, 3-16:1) [lipid particle]

1012. TAG (1-16:1, 2-16:1, 3-18:0) transport, ER membrane-lipid particle
   triglyceride (1-16:1, 2-16:1, 3-18:0) [endoplasmic reticulum membrane] <=> triglyceride (1-16:1, 2-16:1, 3-18:0) [lipid particle]

1013. TAG (1-16:1, 2-16:1, 3-18:1) transport, ER membrane-lipid particle
   triglyceride (1-16:1, 2-16:1, 3-18:1) [endoplasmic reticulum membrane] <=> triglyceride (1-16:1, 2-16:1, 3-18:1) [lipid particle]

1014. TAG (1-18:0, 2-16:1, 3-16:0) transport, ER membrane-lipid particle
   triglyceride (1-18:0, 2-16:1, 3-16:0) [endoplasmic reticulum membrane] <=> triglyceride (1-18:0, 2-16:1, 3-16:0) [lipid particle]

1015. TAG (1-18:0, 2-16:1, 3-16:1) transport, ER membrane-lipid particle
   triglyceride (1-18:0, 2-16:1, 3-16:1) [endoplasmic reticulum membrane] <=> triglyceride (1-18:0, 2-16:1, 3-16:1) [lipid particle]

1016. TAG (1-18:0, 2-16:1, 3-18:0) transport, ER membrane-lipid particle
   triglyceride (1-18:0, 2-16:1, 3-18:0) [endoplasmic reticulum membrane] <=> triglyceride (1-18:0, 2-16:1, 3-18:0) [lipid particle]

1017. TAG (1-18:0, 2-16:1, 3-18:1) transport, ER membrane-lipid particle
   triglyceride (1-18:0, 2-16:1, 3-18:1) [endoplasmic reticulum membrane] <=> triglyceride (1-18:0, 2-16:1, 3-18:1) [lipid particle]

1018. TAG (1-18:1, 2-16:1, 3-16:0) transport, ER membrane-lipid particle
   triglyceride (1-18:1, 2-16:1, 3-16:0) [endoplasmic reticulum membrane] <=> triglyceride (1-18:1, 2-16:1, 3-16:0) [lipid particle]

1019. TAG (1-18:1, 2-16:1, 3-16:1) transport, ER membrane-lipid particle
   triglyceride (1-18:1, 2-16:1, 3-16:1) [endoplasmic reticulum membrane] <=> triglyceride (1-18:1, 2-16:1, 3-16:1) [lipid particle]

1020. TAG (1-18:1, 2-16:1, 3-18:0) transport, ER membrane-lipid particle
   triglyceride (1-18:1, 2-16:1, 3-18:0) [endoplasmic reticulum membrane] <=> triglyceride (1-18:1, 2-16:1, 3-18:0) [lipid particle]

1021. TAG (1-18:1, 2-16:1, 3-18:1) transport, ER membrane-lipid particle
   triglyceride (1-18:1, 2-16:1, 3-18:1) [endoplasmic reticulum membrane] <=> triglyceride (1-18:1, 2-16:1, 3-18:1) [lipid particle]

1022. TAG (1-16:0, 2-18:1, 3-16:0) transport, ER membrane-lipid particle
   triglyceride (1-16:0, 2-18:1, 3-16:0) [endoplasmic reticulum membrane] <=> triglyceride (1-16:0, 2-18:1, 3-16:0) [lipid particle]

1023. TAG (1-16:0, 2-18:1, 3-16:1) transport, ER membrane-lipid particle
   triglyceride (1-16:0, 2-18:1, 3-16:1) [endoplasmic reticulum membrane] <=> triglyceride (1-16:0, 2-18:1, 3-16:1) [lipid particle]

1024. TAG (1-16:0, 2-18:1, 3-18:0) transport, ER membrane-lipid particle
   triglyceride (1-16:0, 2-18:1, 3-18:0) [endoplasmic reticulum membrane] <=> triglyceride (1-16:0, 2-18:1, 3-18:0) [lipid particle]

1025. TAG (1-16:0, 2-18:1, 3-18:1) transport, ER membrane-lipid particle
   triglyceride (1-16:0, 2-18:1, 3-18:1) [endoplasmic reticulum membrane] <=> triglyceride (1-16:0, 2-18:1, 3-18:1) [lipid particle]

1026. TAG (1-16:1, 2-18:1, 3-16:0) transport, ER membrane-lipid particle
   triglyceride (1-16:1, 2-18:1, 3-16:0) [endoplasmic reticulum membrane] <=> triglyceride (1-16:1, 2-18:1, 3-16:0) [lipid particle]

1027. TAG (1-16:1, 2-18:1, 3-16:1) transport, ER membrane-lipid particle
   triglyceride (1-16:1, 2-18:1, 3-16:1) [endoplasmic reticulum membrane] <=> triglyceride (1-16:1, 2-18:1, 3-16:1) [lipid particle]

1028. TAG (1-16:1, 2-18:1, 3-18:0) transport, ER membrane-lipid particle
   triglyceride (1-16:1, 2-18:1, 3-18:0) [endoplasmic reticulum membrane] <=> triglyceride (1-16:1, 2-18:1, 3-18:0) [lipid particle]

1029. TAG (1-16:1, 2-18:1, 3-18:1) transport, ER membrane-lipid particle
   triglyceride (1-16:1, 2-18:1, 3-18:1) [endoplasmic reticulum membrane] <=> triglyceride (1-16:1, 2-18:1, 3-18:1) [lipid particle]

1030. TAG (1-18:0, 2-18:1, 3-16:0) transport, ER membrane-lipid particle
   triglyceride (1-18:0, 2-18:1, 3-16:0) [endoplasmic reticulum membrane] <=> triglyceride (1-18:0, 2-18:1, 3-16:0) [lipid particle]

1031. TAG (1-18:0, 2-18:1, 3-16:1) transport, ER membrane-lipid particle
   triglyceride (1-18:0, 2-18:1, 3-16:1) [endoplasmic reticulum membrane] <=> triglyceride (1-18:0, 2-18:1, 3-16:1) [lipid particle]

1032. TAG (1-18:0, 2-18:1, 3-18:0) transport, ER membrane-lipid particle
   triglyceride (1-18:0, 2-18:1, 3-18:0) [endoplasmic reticulum membrane] <=> triglyceride (1-18:0, 2-18:1, 3-18:0) [lipid particle]

1033. TAG (1-18:0, 2-18:1, 3-18:1) transport, ER membrane-lipid particle
   triglyceride (1-18:0, 2-18:1, 3-18:1) [endoplasmic reticulum membrane] <=> triglyceride (1-18:0, 2-18:1, 3-18:1) [lipid particle]

1034. TAG (1-18:1, 2-18:1, 3-16:0) transport, ER membrane-lipid particle
   triglyceride (1-18:1, 2-18:1, 3-16:0) [endoplasmic reticulum membrane] <=> triglyceride (1-18:1, 2-18:1, 3-16:0) [lipid particle]

1035. TAG (1-18:1, 2-18:1, 3-16:1) transport, ER membrane-lipid particle
   triglyceride (1-18:1, 2-18:1, 3-16:1) [endoplasmic reticulum membrane] <=> triglyceride (1-18:1, 2-18:1, 3-16:1) [lipid particle]

1036. TAG (1-18:1, 2-18:1, 3-18:0) transport, ER membrane-lipid particle
   triglyceride (1-18:1, 2-18:1, 3-18:0) [endoplasmic reticulum membrane] <=> triglyceride (1-18:1, 2-18:1, 3-18:0) [lipid particle]

1037. TAG (1-18:1, 2-18:1, 3-18:1) transport, ER membrane-lipid particle
   triglyceride (1-18:1, 2-18:1, 3-18:1) [endoplasmic reticulum membrane] <=> triglyceride (1-18:1, 2-18:1, 3-18:1) [lipid particle]

1038. ergosteryl palmitoleate transport, ER membrane-lipid particle
   ergosteryl palmitoleate [endoplasmic reticulum membrane] <=> ergosteryl palmitoleate [lipid particle]

1039. ergosteryl oleate transport, ER membrane-lipid particle
   ergosteryl oleate [endoplasmic reticulum membrane] <=> ergosteryl oleate [lipid particle]

1040. episteryl palmitoleate transport, ER membrane-lipid particle
   episteryl palmitoleate [endoplasmic reticulum membrane] <=> episteryl palmitoleate [lipid particle]

1041. episteryl ester hydrolase (16:1), lipid particle, EC 3.1.1.13
   H2O + episteryl palmitoleate => H+ + palmitoleate + episterol  (lipid particle)
   Genes: A0A109V0S7_9SACH

1042. episteryl oleate transport, ER membrane-lipid particle
   episteryl oleate [endoplasmic reticulum membrane] <=> episteryl oleate [lipid particle]

1043. episteryl ester hydrolase (18:1), lipid particle, EC 3.1.1.13
   H2O + episteryl oleate => H+ + oleate + episterol  (lipid particle)
   Genes: A0A109V0S7_9SACH

1044. fecosteryl palmitoleate transport, ER membrane-lipid particle
   fecosteryl palmitoleate [endoplasmic reticulum membrane] <=> fecosteryl palmitoleate [lipid particle]

1045. fecosteryl ester hydrolase (16:1), lipid particle, EC 3.1.1.13
   H2O + fecosteryl palmitoleate => fecosterol + H+ + palmitoleate  (lipid particle)
   Genes: A0A109V0S7_9SACH

1046. fecosteryl oleate transport, ER membrane-lipid particle
   fecosteryl oleate [endoplasmic reticulum membrane] <=> fecosteryl oleate [lipid particle]

1047. fecosteryl ester hydrolase (18:1), lipid particle, EC 3.1.1.13
   H2O + fecosteryl oleate => fecosterol + H+ + oleate  (lipid particle)
   Genes: A0A109V0S7_9SACH

1048. lanosteryl palmitoleate transport, ER membrane-lipid particle
   lanosteryl palmitoleate [endoplasmic reticulum membrane] <=> lanosteryl palmitoleate [lipid particle]

1049. lanosteryl ester hydrolase (16:1), lipid particle, EC 3.1.1.13
   H2O + lanosteryl palmitoleate => H+ + palmitoleate + lanosterol  (lipid particle)
   Genes: A0A109V0S7_9SACH

1050. lanosteryl oleate transport, ER membrane-lipid particle
   lanosteryl oleate [endoplasmic reticulum membrane] <=> lanosteryl oleate [lipid particle]

1051. lanosteryl ester hydrolase (18:1), lipid particle, EC 3.1.1.13
   H2O + lanosteryl oleate => H+ + oleate + lanosterol  (lipid particle)
   Genes: A0A109V0S7_9SACH

1052. zymosteryl palmitoleate transport, ER membrane-lipid particle
   zymosteryl palmitoleate [endoplasmic reticulum membrane] <=> zymosteryl palmitoleate [lipid particle]

1053. zymosteryl ester hydrolase (16:1), lipid particle, EC 3.1.1.13
   H2O + zymosteryl palmitoleate => H+ + zymosterol + palmitoleate  (lipid particle)
   Genes: A0A109V0S7_9SACH

1054. zymosteryl oleate transport, ER membrane-lipid particle
   zymosteryl oleate [endoplasmic reticulum membrane] <=> zymosteryl oleate [lipid particle]

1055. zymosteryl ester hydrolase (18:1), lipid particle, EC 3.1.1.13
   H2O + zymosteryl oleate => H+ + zymosterol + oleate  (lipid particle)
   Genes: A0A109V0S7_9SACH

1056. phosphatidylcholine (1-16:0, 2-16:1) transport, ER membrane-lipid particle
   phosphatidylcholine (1-16:0, 2-16:1) [endoplasmic reticulum membrane] <=> phosphatidylcholine (1-16:0, 2-16:1) [lipid particle]

1057. phosphatidylcholine (1-16:1, 2-16:1) transport, ER membrane-lipid particle
   phosphatidylcholine (1-16:1, 2-16:1) [endoplasmic reticulum membrane] <=> phosphatidylcholine (1-16:1, 2-16:1) [lipid particle]

1058. phosphatidylcholine (1-18:0, 2-16:1) transport, ER membrane-lipid particle
   phosphatidylcholine (1-18:0, 2-16:1) [endoplasmic reticulum membrane] <=> phosphatidylcholine (1-18:0, 2-16:1) [lipid particle]

1059. phosphatidylcholine (1-18:1, 2-16:1) transport, ER membrane-lipid particle
   phosphatidylcholine (1-18:1, 2-16:1) [endoplasmic reticulum membrane] <=> phosphatidylcholine (1-18:1, 2-16:1) [lipid particle]

1060. phosphatidylcholine (1-16:0, 2-18:1) transport, ER membrane-lipid particle
   phosphatidylcholine (1-16:0, 2-18:1) [endoplasmic reticulum membrane] <=> phosphatidylcholine (1-16:0, 2-18:1) [lipid particle]

1061. phosphatidylcholine (1-16:1, 2-18:1) transport, ER membrane-lipid particle
   phosphatidylcholine (1-16:1, 2-18:1) [endoplasmic reticulum membrane] <=> phosphatidylcholine (1-16:1, 2-18:1) [lipid particle]

1062. phosphatidylcholine (1-18:0, 2-18:1) transport, ER membrane-lipid particle
   phosphatidylcholine (1-18:0, 2-18:1) [endoplasmic reticulum membrane] <=> phosphatidylcholine (1-18:0, 2-18:1) [lipid particle]

1063. phosphatidylcholine (1-18:1, 2-18:1) transport, ER membrane-lipid particle
   phosphatidylcholine (1-18:1, 2-18:1) [endoplasmic reticulum membrane] <=> phosphatidylcholine (1-18:1, 2-18:1) [lipid particle]

1064. 1-acylglycerophosphocholine (16:0) transport, ER membrane-lipid particle
   1-acylglycerophosphocholine (16:0) [endoplasmic reticulum membrane] <=> 1-acylglycerophosphocholine (16:0) [lipid particle]

1065. 1-acylglycerophosphocholine (16:1) transport, ER membrane-lipid particle
   1-acylglycerophosphocholine (16:1) [endoplasmic reticulum membrane] <=> 1-acylglycerophosphocholine (16:1) [lipid particle]

1066. 1-acylglycerophosphocholine (18:0) transport, ER membrane-lipid particle
   1-acylglycerophosphocholine (18:0) [endoplasmic reticulum membrane] <=> 1-acylglycerophosphocholine (18:0) [lipid particle]

1067. 1-acylglycerophosphocholine (18:1) transport, ER membrane-lipid particle
   1-acylglycerophosphocholine (18:1) [endoplasmic reticulum membrane] <=> 1-acylglycerophosphocholine (18:1) [lipid particle]

1068. 1-acylglycerophosphoethanolamine (16:0) transport, ER membrane-lipid particle
   1-acylglycerophosphoethanolamine (16:0) [endoplasmic reticulum membrane] <=> 1-acylglycerophosphoethanolamine (16:0) [lipid particle]

1069. 1-acylglycerophosphoethanolamine (16:1) transport, ER membrane-lipid particle
   1-acylglycerophosphoethanolamine (16:1) [endoplasmic reticulum membrane] <=> 1-acylglycerophosphoethanolamine (16:1) [lipid particle]

1070. 1-acylglycerophosphoethanolamine (18:0) transport, ER membrane-lipid particle
   1-acylglycerophosphoethanolamine (18:0) [endoplasmic reticulum membrane] <=> 1-acylglycerophosphoethanolamine (18:0) [lipid particle]

1071. 1-acylglycerophosphoethanolamine (18:1) transport, ER membrane-lipid particle
   1-acylglycerophosphoethanolamine (18:1) [endoplasmic reticulum membrane] <=> 1-acylglycerophosphoethanolamine (18:1) [lipid particle]

1072. phosphatidate (1-16:0, 2-18:1) transport, lipid particle-ER membrane
   phosphatidate (1-16:0, 2-18:1) [lipid particle] <=> phosphatidate (1-16:0, 2-18:1) [endoplasmic reticulum membrane]

1073. phosphatidate (1-16:0, 2-18:1) transport, ER membrane-mitochondrial membrane
   phosphatidate (1-16:0, 2-18:1) [endoplasmic reticulum membrane] <=> phosphatidate (1-16:0, 2-18:1) [mitochondrial membrane]

1074. phosphatidate (1-16:0, 2-18:1) transport, ER membrane-Golgi membrane
   phosphatidate (1-16:0, 2-18:1) [endoplasmic reticulum membrane] <=> phosphatidate (1-16:0, 2-18:1) [Golgi membrane]

1075. PA kinase (1-16:0, 2-18:1), Golgi membrane
   phosphatidate (1-16:0, 2-18:1) + ATP <=> ADP + 1,2-diacylglycerol 3-diphosphate (1-16:0, 2-18:1)  (Golgi membrane)

1076. phosphatidate (1-16:0, 2-18:1) transport, ER membrane-vacuolar membrane
   phosphatidate (1-16:0, 2-18:1) [endoplasmic reticulum membrane] <=> phosphatidate (1-16:0, 2-18:1) [vacuolar membrane]

1077. PA kinase (1-16:0, 2-18:1), vacuolar membrane
   phosphatidate (1-16:0, 2-18:1) + ATP <=> ADP + 1,2-diacylglycerol 3-diphosphate (1-16:0, 2-18:1)  (vacuolar membrane)

1078. phosphatidate (1-16:0, 2-18:1) transport, cell envelope-ER membrane
   phosphatidate (1-16:0, 2-18:1) [cell envelope] <=> phosphatidate (1-16:0, 2-18:1) [endoplasmic reticulum membrane]

1079. phosphatidate (1-16:0, 2-18:1) [endoplasmic reticulum membrane] SLIME rxn
   phosphatidate (1-16:0, 2-18:1) [endoplasmic reticulum membrane] => 0.67494 phosphatidate backbone [endoplasmic reticulum membrane] + 0.256429 C16:0 chain [cytoplasm] + 0.282467 C18:1 chain [cytoplasm]
   Note: NOTES: pseudo-reaction part of the SLIMEr formalism (PR #112); units in mg/gDWh

1080. phosphatidate transport
   phosphatidate backbone [endoplasmic reticulum membrane] => phosphatidate backbone [cytoplasm]
   Note: NOTES: pseudo-reaction part of the SLIMEr formalism (PR #112); units in mg/gDWh

1081. phosphatidate (1-16:1, 2-18:1) transport, lipid particle-ER membrane
   phosphatidate (1-16:1, 2-18:1) [lipid particle] <=> phosphatidate (1-16:1, 2-18:1) [endoplasmic reticulum membrane]

1082. phosphatidate (1-16:1, 2-18:1) transport, ER membrane-mitochondrial membrane
   phosphatidate (1-16:1, 2-18:1) [endoplasmic reticulum membrane] <=> phosphatidate (1-16:1, 2-18:1) [mitochondrial membrane]

1083. phosphatidate (1-16:1, 2-18:1) transport, ER membrane-Golgi membrane
   phosphatidate (1-16:1, 2-18:1) [endoplasmic reticulum membrane] <=> phosphatidate (1-16:1, 2-18:1) [Golgi membrane]

1084. PA kinase (1-16:1, 2-18:1), Golgi membrane
   phosphatidate (1-16:1, 2-18:1) + ATP <=> ADP + 1,2-diacylglycerol 3-diphosphate (1-16:1, 2-18:1)  (Golgi membrane)

1085. phosphatidate (1-16:1, 2-18:1) transport, ER membrane-vacuolar membrane
   phosphatidate (1-16:1, 2-18:1) [endoplasmic reticulum membrane] <=> phosphatidate (1-16:1, 2-18:1) [vacuolar membrane]

1086. PA kinase (1-16:1, 2-18:1), vacuolar membrane
   phosphatidate (1-16:1, 2-18:1) + ATP <=> ADP + 1,2-diacylglycerol 3-diphosphate (1-16:1, 2-18:1)  (vacuolar membrane)

1087. phosphatidate (1-16:1, 2-18:1) transport, cell envelope-ER membrane
   phosphatidate (1-16:1, 2-18:1) [cell envelope] <=> phosphatidate (1-16:1, 2-18:1) [endoplasmic reticulum membrane]

1088. phosphatidate (1-16:1, 2-18:1) [endoplasmic reticulum membrane] SLIME rxn
   phosphatidate (1-16:1, 2-18:1) [endoplasmic reticulum membrane] => 0.672924 phosphatidate backbone [endoplasmic reticulum membrane] + 0.254413 C16:1 chain [cytoplasm] + 0.282467 C18:1 chain [cytoplasm]
   Note: NOTES: pseudo-reaction part of the SLIMEr formalism (PR #112); units in mg/gDWh

1089. phosphatidate (1-18:0, 2-18:1) transport, lipid particle-ER membrane
   phosphatidate (1-18:0, 2-18:1) [lipid particle] <=> phosphatidate (1-18:0, 2-18:1) [endoplasmic reticulum membrane]

1090. phosphatidate (1-18:0, 2-18:1) transport, ER membrane-Golgi membrane
   phosphatidate (1-18:0, 2-18:1) [endoplasmic reticulum membrane] <=> phosphatidate (1-18:0, 2-18:1) [Golgi membrane]

1091. PA kinase (1-18:0, 2-18:1), Golgi membrane
   phosphatidate (1-18:0, 2-18:1) + ATP <=> ADP + 1,2-diacylglycerol 3-diphosphate (1-18:0, 2-18:1)  (Golgi membrane)

1092. phosphatidate (1-18:0, 2-18:1) transport, ER membrane-vacuolar membrane
   phosphatidate (1-18:0, 2-18:1) [endoplasmic reticulum membrane] <=> phosphatidate (1-18:0, 2-18:1) [vacuolar membrane]

1093. PA kinase (1-18:0, 2-18:1), vacuolar membrane
   phosphatidate (1-18:0, 2-18:1) + ATP <=> ADP + 1,2-diacylglycerol 3-diphosphate (1-18:0, 2-18:1)  (vacuolar membrane)

1094. phosphatidate (1-18:0, 2-18:1) transport, cell envelope-ER membrane
   phosphatidate (1-18:0, 2-18:1) [cell envelope] <=> phosphatidate (1-18:0, 2-18:1) [endoplasmic reticulum membrane]

1095. phosphatidate (1-18:0, 2-18:1) [endoplasmic reticulum membrane] SLIME rxn
   phosphatidate (1-18:0, 2-18:1) [endoplasmic reticulum membrane] => 0.702993 phosphatidate backbone [endoplasmic reticulum membrane] + 0.284483 C18:0 chain [cytoplasm] + 0.282467 C18:1 chain [cytoplasm]
   Note: NOTES: pseudo-reaction part of the SLIMEr formalism (PR #112); units in mg/gDWh

1096. phosphatidate (1-18:1, 2-18:1) transport, lipid particle-ER membrane
   phosphatidate (1-18:1, 2-18:1) [lipid particle] <=> phosphatidate (1-18:1, 2-18:1) [endoplasmic reticulum membrane]

1097. phosphatidate (1-18:1, 2-18:1) transport, ER membrane-Golgi membrane
   phosphatidate (1-18:1, 2-18:1) [endoplasmic reticulum membrane] <=> phosphatidate (1-18:1, 2-18:1) [Golgi membrane]

1098. PA kinase (1-18:1, 2-18:1), Golgi membrane
   phosphatidate (1-18:1, 2-18:1) + ATP <=> ADP + 1,2-diacylglycerol 3-diphosphate (1-18:1, 2-18:1)  (Golgi membrane)

1099. phosphatidate (1-18:1, 2-18:1) transport, ER membrane-vacuolar membrane
   phosphatidate (1-18:1, 2-18:1) [endoplasmic reticulum membrane] <=> phosphatidate (1-18:1, 2-18:1) [vacuolar membrane]

1100. PA kinase (1-18:1, 2-18:1), vacuolar membrane
   phosphatidate (1-18:1, 2-18:1) + ATP <=> ADP + 1,2-diacylglycerol 3-diphosphate (1-18:1, 2-18:1)  (vacuolar membrane)

1101. phosphatidate (1-18:1, 2-18:1) transport, cell envelope-ER membrane
   phosphatidate (1-18:1, 2-18:1) [cell envelope] <=> phosphatidate (1-18:1, 2-18:1) [endoplasmic reticulum membrane]

1102. phosphatidate (1-18:1, 2-18:1) [endoplasmic reticulum membrane] SLIME rxn
   phosphatidate (1-18:1, 2-18:1) [endoplasmic reticulum membrane] => 0.700978 phosphatidate backbone [endoplasmic reticulum membrane] + 0.564934 C18:1 chain [cytoplasm]
   Note: NOTES: pseudo-reaction part of the SLIMEr formalism (PR #112); units in mg/gDWh

1103. phosphatidyl-L-serine (1-16:0, 2-16:1) transport, ER membrane-mitochondrial membrane
   phosphatidyl-L-serine (1-16:0, 2-16:1) [endoplasmic reticulum membrane] <=> phosphatidyl-L-serine (1-16:0, 2-16:1) [mitochondrial membrane]

1104. phosphatidyl-L-serine (1-16:1, 2-16:1) transport, ER membrane-mitochondrial membrane
   phosphatidyl-L-serine (1-16:1, 2-16:1) [endoplasmic reticulum membrane] <=> phosphatidyl-L-serine (1-16:1, 2-16:1) [mitochondrial membrane]

1105. phosphatidyl-L-serine (1-18:0, 2-16:1) transport, ER membrane-mitochondrial membrane
   phosphatidyl-L-serine (1-18:0, 2-16:1) [endoplasmic reticulum membrane] <=> phosphatidyl-L-serine (1-18:0, 2-16:1) [mitochondrial membrane]

1106. phosphatidyl-L-serine (1-18:1, 2-16:1) transport, ER membrane-mitochondrial membrane
   phosphatidyl-L-serine (1-18:1, 2-16:1) [endoplasmic reticulum membrane] <=> phosphatidyl-L-serine (1-18:1, 2-16:1) [mitochondrial membrane]

1107. phosphatidyl-L-serine (1-16:0, 2-18:1) transport, ER membrane-mitochondrial membrane
   phosphatidyl-L-serine (1-16:0, 2-18:1) [endoplasmic reticulum membrane] <=> phosphatidyl-L-serine (1-16:0, 2-18:1) [mitochondrial membrane]

1108. phosphatidyl-L-serine (1-16:1, 2-18:1) transport, ER membrane-mitochondrial membrane
   phosphatidyl-L-serine (1-16:1, 2-18:1) [endoplasmic reticulum membrane] <=> phosphatidyl-L-serine (1-16:1, 2-18:1) [mitochondrial membrane]

1109. phosphatidyl-L-serine (1-18:0, 2-18:1) transport, ER membrane-mitochondrial membrane
   phosphatidyl-L-serine (1-18:0, 2-18:1) [endoplasmic reticulum membrane] <=> phosphatidyl-L-serine (1-18:0, 2-18:1) [mitochondrial membrane]

1110. phosphatidyl-L-serine (1-18:1, 2-18:1) transport, ER membrane-mitochondrial membrane
   phosphatidyl-L-serine (1-18:1, 2-18:1) [endoplasmic reticulum membrane] <=> phosphatidyl-L-serine (1-18:1, 2-18:1) [mitochondrial membrane]

1111. phosphatidylethanolamine (1-16:0, 2-16:1) transport, mitochondrial membrane-ER membrane
   phosphatidylethanolamine (1-16:0, 2-16:1) [mitochondrial membrane] <=> phosphatidylethanolamine (1-16:0, 2-16:1) [endoplasmic reticulum membrane]

1112. phosphatidylethanolamine (1-16:0, 2-16:1) [endoplasmic reticulum membrane] SLIME rxn
   phosphatidylethanolamine (1-16:0, 2-16:1) [endoplasmic reticulum membrane] => 0.689954 phosphatidylethanolamine backbone [endoplasmic reticulum membrane] + 0.256429 C16:0 chain [cytoplasm] + 0.254413 C16:1 chain [cytoplasm]
   Note: NOTES: pseudo-reaction part of the SLIMEr formalism (PR #112); units in mg/gDWh

1113. phosphatidylethanolamine transport, ER membrane-cytoplasm
   phosphatidylethanolamine backbone [endoplasmic reticulum membrane] <=> phosphatidylethanolamine backbone [cytoplasm]
   Note: NOTES: pseudo-reaction part of the SLIMEr formalism (PR #112); units in mg/gDWh

1114. phosphatidylethanolamine (1-16:0, 2-16:1) transport, ER membrane-lipid particle
   phosphatidylethanolamine (1-16:0, 2-16:1) [endoplasmic reticulum membrane] <=> phosphatidylethanolamine (1-16:0, 2-16:1) [lipid particle]

1115. phosphatidylethanolamine (1-16:0, 2-16:1) transport, Golgi membrane-ER membrane
   phosphatidylethanolamine (1-16:0, 2-16:1) [Golgi membrane] <=> phosphatidylethanolamine (1-16:0, 2-16:1) [endoplasmic reticulum membrane]
   Genes: A0A109UZK0_9SACH or A0A0X8HVD5_9SACH

1116. phosphatidylethanolamine (1-16:0, 2-16:1) transport, vacuolar membrane-ER membrane
   phosphatidylethanolamine (1-16:0, 2-16:1) [vacuolar membrane] <=> phosphatidylethanolamine (1-16:0, 2-16:1) [endoplasmic reticulum membrane]

1117. phosphatidylethanolamine (1-16:0, 2-16:1) transport, ER membrane-cell envelope
   phosphatidylethanolamine (1-16:0, 2-16:1) [endoplasmic reticulum membrane] <=> phosphatidylethanolamine (1-16:0, 2-16:1) [cell envelope]
   Genes: A0A109UZK0_9SACH or A0A0X8HVD5_9SACH

1118. phosphatidylethanolamine (1-16:1, 2-16:1) transport, mitochondrial membrane-ER membrane
   phosphatidylethanolamine (1-16:1, 2-16:1) [mitochondrial membrane] <=> phosphatidylethanolamine (1-16:1, 2-16:1) [endoplasmic reticulum membrane]

1119. phosphatidylethanolamine (1-16:1, 2-16:1) [endoplasmic reticulum membrane] SLIME rxn
   phosphatidylethanolamine (1-16:1, 2-16:1) [endoplasmic reticulum membrane] => 0.687939 phosphatidylethanolamine backbone [endoplasmic reticulum membrane] + 0.508826 C16:1 chain [cytoplasm]
   Note: NOTES: pseudo-reaction part of the SLIMEr formalism (PR #112); units in mg/gDWh

1120. phosphatidylethanolamine (1-16:1, 2-16:1) transport, ER membrane-lipid particle
   phosphatidylethanolamine (1-16:1, 2-16:1) [endoplasmic reticulum membrane] <=> phosphatidylethanolamine (1-16:1, 2-16:1) [lipid particle]

1121. phosphatidylethanolamine (1-16:1, 2-16:1) transport, Golgi membrane-ER membrane
   phosphatidylethanolamine (1-16:1, 2-16:1) [Golgi membrane] <=> phosphatidylethanolamine (1-16:1, 2-16:1) [endoplasmic reticulum membrane]
   Genes: A0A109UZK0_9SACH or A0A0X8HVD5_9SACH

1122. phosphatidylethanolamine (1-16:1, 2-16:1) transport, vacuolar membrane-ER membrane
   phosphatidylethanolamine (1-16:1, 2-16:1) [vacuolar membrane] <=> phosphatidylethanolamine (1-16:1, 2-16:1) [endoplasmic reticulum membrane]

1123. phosphatidylethanolamine (1-16:1, 2-16:1) transport, ER membrane-cell envelope
   phosphatidylethanolamine (1-16:1, 2-16:1) [endoplasmic reticulum membrane] <=> phosphatidylethanolamine (1-16:1, 2-16:1) [cell envelope]
   Genes: A0A109UZK0_9SACH or A0A0X8HVD5_9SACH

1124. phosphatidylethanolamine (1-18:0, 2-16:1) transport, mitochondrial membrane-ER membrane
   phosphatidylethanolamine (1-18:0, 2-16:1) [mitochondrial membrane] <=> phosphatidylethanolamine (1-18:0, 2-16:1) [endoplasmic reticulum membrane]

1125. phosphatidylethanolamine (1-18:0, 2-16:1) [endoplasmic reticulum membrane] SLIME rxn
   phosphatidylethanolamine (1-18:0, 2-16:1) [endoplasmic reticulum membrane] => 0.718008 phosphatidylethanolamine backbone [endoplasmic reticulum membrane] + 0.254413 C16:1 chain [cytoplasm] + 0.284483 C18:0 chain [cytoplasm]
   Note: NOTES: pseudo-reaction part of the SLIMEr formalism (PR #112); units in mg/gDWh

1126. phosphatidylethanolamine (1-18:0, 2-16:1) transport, ER membrane-lipid particle
   phosphatidylethanolamine (1-18:0, 2-16:1) [endoplasmic reticulum membrane] <=> phosphatidylethanolamine (1-18:0, 2-16:1) [lipid particle]

1127. phosphatidylethanolamine (1-18:0, 2-16:1) transport, Golgi membrane-ER membrane
   phosphatidylethanolamine (1-18:0, 2-16:1) [Golgi membrane] <=> phosphatidylethanolamine (1-18:0, 2-16:1) [endoplasmic reticulum membrane]
   Genes: A0A109UZK0_9SACH or A0A0X8HVD5_9SACH

1128. phosphatidylethanolamine (1-18:0, 2-16:1) transport, vacuolar membrane-ER membrane
   phosphatidylethanolamine (1-18:0, 2-16:1) [vacuolar membrane] <=> phosphatidylethanolamine (1-18:0, 2-16:1) [endoplasmic reticulum membrane]

1129. phosphatidylethanolamine (1-18:0, 2-16:1) transport, ER membrane-cell envelope
   phosphatidylethanolamine (1-18:0, 2-16:1) [endoplasmic reticulum membrane] <=> phosphatidylethanolamine (1-18:0, 2-16:1) [cell envelope]
   Genes: A0A109UZK0_9SACH or A0A0X8HVD5_9SACH

1130. phosphatidylethanolamine (1-18:1, 2-16:1) transport, mitochondrial membrane-ER membrane
   phosphatidylethanolamine (1-18:1, 2-16:1) [mitochondrial membrane] <=> phosphatidylethanolamine (1-18:1, 2-16:1) [endoplasmic reticulum membrane]

1131. phosphatidylethanolamine (1-18:1, 2-16:1) [endoplasmic reticulum membrane] SLIME rxn
   phosphatidylethanolamine (1-18:1, 2-16:1) [endoplasmic reticulum membrane] => 0.715992 phosphatidylethanolamine backbone [endoplasmic reticulum membrane] + 0.254413 C16:1 chain [cytoplasm] + 0.282467 C18:1 chain [cytoplasm]
   Note: NOTES: pseudo-reaction part of the SLIMEr formalism (PR #112); units in mg/gDWh

1132. phosphatidylethanolamine (1-18:1, 2-16:1) transport, ER membrane-lipid particle
   phosphatidylethanolamine (1-18:1, 2-16:1) [endoplasmic reticulum membrane] <=> phosphatidylethanolamine (1-18:1, 2-16:1) [lipid particle]

1133. phosphatidylethanolamine (1-18:1, 2-16:1) transport, Golgi membrane-ER membrane
   phosphatidylethanolamine (1-18:1, 2-16:1) [Golgi membrane] <=> phosphatidylethanolamine (1-18:1, 2-16:1) [endoplasmic reticulum membrane]
   Genes: A0A109UZK0_9SACH or A0A0X8HVD5_9SACH

1134. phosphatidylethanolamine (1-18:1, 2-16:1) transport, vacuolar membrane-ER membrane
   phosphatidylethanolamine (1-18:1, 2-16:1) [vacuolar membrane] <=> phosphatidylethanolamine (1-18:1, 2-16:1) [endoplasmic reticulum membrane]

1135. phosphatidylethanolamine (1-18:1, 2-16:1) transport, ER membrane-cell envelope
   phosphatidylethanolamine (1-18:1, 2-16:1) [endoplasmic reticulum membrane] <=> phosphatidylethanolamine (1-18:1, 2-16:1) [cell envelope]
   Genes: A0A109UZK0_9SACH or A0A0X8HVD5_9SACH

1136. phosphatidylethanolamine (1-16:0, 2-18:1) transport, mitochondrial membrane-ER membrane
   phosphatidylethanolamine (1-16:0, 2-18:1) [mitochondrial membrane] <=> phosphatidylethanolamine (1-16:0, 2-18:1) [endoplasmic reticulum membrane]

1137. phosphatidylethanolamine (1-16:0, 2-18:1) [endoplasmic reticulum membrane] SLIME rxn
   phosphatidylethanolamine (1-16:0, 2-18:1) [endoplasmic reticulum membrane] => 0.718008 phosphatidylethanolamine backbone [endoplasmic reticulum membrane] + 0.256429 C16:0 chain [cytoplasm] + 0.282467 C18:1 chain [cytoplasm]
   Note: NOTES: pseudo-reaction part of the SLIMEr formalism (PR #112); units in mg/gDWh

1138. phosphatidylethanolamine (1-16:0, 2-18:1) transport, ER membrane-lipid particle
   phosphatidylethanolamine (1-16:0, 2-18:1) [endoplasmic reticulum membrane] <=> phosphatidylethanolamine (1-16:0, 2-18:1) [lipid particle]

1139. phosphatidylethanolamine (1-16:0, 2-18:1) transport, Golgi membrane-ER membrane
   phosphatidylethanolamine (1-16:0, 2-18:1) [Golgi membrane] <=> phosphatidylethanolamine (1-16:0, 2-18:1) [endoplasmic reticulum membrane]
   Genes: A0A109UZK0_9SACH or A0A0X8HVD5_9SACH

1140. phosphatidylethanolamine (1-16:0, 2-18:1) transport, vacuolar membrane-ER membrane
   phosphatidylethanolamine (1-16:0, 2-18:1) [vacuolar membrane] <=> phosphatidylethanolamine (1-16:0, 2-18:1) [endoplasmic reticulum membrane]

1141. phosphatidylethanolamine (1-16:0, 2-18:1) transport, ER membrane-cell envelope
   phosphatidylethanolamine (1-16:0, 2-18:1) [endoplasmic reticulum membrane] <=> phosphatidylethanolamine (1-16:0, 2-18:1) [cell envelope]
   Genes: A0A109UZK0_9SACH or A0A0X8HVD5_9SACH